L-lysine degradation via saccharopine pathway in Roseimaritima multifibrata

Class: Amino-acid degradation. Proteins placed by automatic annotation (unreviewed entries).

Sub-pathway: glutaryl-CoA from L-lysine
Step 6 of 6: dihydrolipoyllysine-residue succinyltransferase (EC 2.3.1.61). Genes: sucB (FF011L_15240, A0A517MD15)
  N(6)-[(R)-dihydrolipoyl]-L-lysyl-[protein] + succinyl-CoA = N(6)-[(R)-S(8)-succinyldihydrolipoyl]-L-lysyl-[protein] + CoA [RHEA:15213]
